Solute transport > carrier-mediated transport > MFS superfamily > SP family > monosaccharide transporter (STP)
Oryza sativa ssp. indica, MapMan bin assignment (PLAZA 5.0)

Identifier: 24.2.2.1.6
Parent bin: Solute transport > carrier-mediated transport > MFS superfamily > SP family

Genes assigned to this bin (27):
- OsR498G0101359700.01
- OsR498G0101360200.01
- OsR498G0203011500.01
- OsR498G0204160900.01
- OsR498G0204161900.01
- OsR498G0204162100.01
- OsR498G0305069400.01
- OsR498G0305463800.01
- OsR498G0306491600.01
- OsR498G0408677900.01
- OsR498G0408678300.01
- OsR498G0408679300.01
- OsR498G0408679700.01
- OsR498G0408680000.01
- OsR498G0408683900.01
- OsR498G0611603000.01
- OsR498G0713371200.01
- OsR498G0713463100.01
- OsR498G0713721400.01
- OsR498G0714570800.01
- OsR498G0815308100.01
- OsR498G0916879300.01
- OsR498G0917012900.01
- OsR498G0917148400.01
- OsR498G0917453500.01
- OsR498G1019196500.01
- OsR498G1120440500.01
